LPS lipid A biosynthesis in Spirosoma rhododendri

Class: Bacterial outer membrane biogenesis. Proteins placed by automatic annotation (unreviewed entries).

Member: UDP-3-O-(3-hydroxymyristoyl)glucosamine N-acyltransferase (EC 2.3.1.191). Genes: lpxD (HH216_10265, A0A7L5DT90)
  a UDP-3-O-[(3R)-3-hydroxyacyl]-alpha-D-glucosamine + a (3R)-hydroxyacyl-[ACP] = a UDP-2-N,3-O-bis[(3R)-3-hydroxyacyl]-alpha-D-glucosamine + holo-[ACP] + H(+) [RHEA:53836]
